Galactose metabolism in Trichophyton interdigitale MR816

Class: Carbohydrate metabolism. Proteins placed by automatic annotation (unreviewed entries).

Member: UDP-glucose--hexose-1-phosphate uridylyltransferase (EC 2.7.7.12). Genes: H109_02466 (A0A059JD77)
  alpha-D-galactose 1-phosphate + UDP-alpha-D-glucose = alpha-D-glucose 1-phosphate + UDP-alpha-D-galactose [RHEA:13989]
Member: UDP-glucose 4-epimerase (EC 5.1.3.2). Genes: H109_02649 (A0A059JCK8)
  UDP-alpha-D-glucose = UDP-alpha-D-galactose [RHEA:22168]
